ADP-L-glycero-beta-D-manno-heptose biosynthesis in Halomonas campaniensis

Class: Nucleotide-sugar biosynthesis. Proteins placed by automatic annotation (unreviewed entries).

Sub-pathway: ADP-L-glycero-beta-D-manno-heptose from D-glycero-beta-D-manno-heptose 7-phosphate
Step 1 of 4: D-glycero-beta-D-manno-heptose-7-phosphate kinase (EC 2.7.1.167); D-glycero-beta-D-manno-heptose 1-phosphate adenylyltransferase (EC 2.7.7.70). Genes: hldE (JI62_00115, A0A246S559)
  D-glycero-beta-D-manno-heptose 7-phosphate + ATP = D-glycero-beta-D-manno-heptose 1,7-bisphosphate + ADP + H(+) [RHEA:27473]
  D-glycero-beta-D-manno-heptose 1-phosphate + ATP + H(+) = ADP-D-glycero-beta-D-manno-heptose + diphosphate [RHEA:27465]
Step 3 of 4: D-glycero-beta-D-manno-heptose 1-phosphate adenylyltransferase (EC 2.7.7.70); D-glycero-beta-D-manno-heptose-7-phosphate kinase (EC 2.7.1.167). Genes: hldE (BDK63_000628, A0A7W5K0N6)
  D-glycero-beta-D-manno-heptose 1-phosphate + ATP + H(+) = ADP-D-glycero-beta-D-manno-heptose + diphosphate [RHEA:27465]
  D-glycero-beta-D-manno-heptose 7-phosphate + ATP = D-glycero-beta-D-manno-heptose 1,7-bisphosphate + ADP + H(+) [RHEA:27473]
Step 4 of 4: ADP-glyceromanno-heptose 6-epimerase (EC 5.1.3.20). Genes: hldD (JI62_00170, A0A246S6W0), hldD (BDK63_000636, A0A7W5PAD8)
  ADP-D-glycero-beta-D-manno-heptose = ADP-L-glycero-beta-D-manno-heptose [RHEA:17577]
